Pathway: Inositol phosphate metabolism - Pantoea jilinensis
KEGG pathway pji00562
Organism: Pantoea jilinensis (Prokaryotes > Bacteria > Enterobacteria > Pantoea)
Derived from the reference map by orthology, which does not show that the pathway is active here.
Only part of this genome's gene assignments is listed here.
Class: Metabolism > Carbohydrate metabolism

## Reactions
- 2,4,6/3,5-Pentahydroxycyclohexanone <=> 3D-3,5/4-Trihydroxycyclohexane-1,2-dione. 2,4,6/3,5-Pentahydroxycyclohexanone <=> 3D-3,5/4-Trihydroxycyclohexane-1,2-dione + H2O (R02782, EC 4.2.1.44). Catalysed by inosose dehydratase: iolE (KTJ90_01450).
- 2-Deoxy-5-keto-D-gluconic acid => 2-Deoxy-5-keto-D-gluconic acid 6-phosphate. 2-Deoxy-5-keto-D-gluconic acid + ATP <=> 2-Deoxy-5-keto-D-gluconic acid 6-phosphate + ADP (R05661, EC 2.7.1.92). Catalysed by 5-dehydro-2-deoxygluconokinase: iolC (KTJ90_01435).
- Glycerone phosphate => D-Glyceraldehyde 3-phosphate. D-Glyceraldehyde 3-phosphate <=> Glycerone phosphate (R01015, EC 5.3.1.1). Catalysed by triosephosphate isomerase (TIM): tpiA (KTJ90_00750).
- Phytic acid => Inositol 1,2,3,5,6-pentakisphosphate. Phytic acid + H2O <=> Inositol 1,2,3,5,6-pentakisphosphate + Orthophosphate (R03372, EC 3.1.3.26). Catalysed by 4-phytase / acid phosphatase: KTJ90_14745.
